Propanoate degradation in Micromonospora coriariae

Class: Organic acid metabolism. Proteins placed by automatic annotation (unreviewed entries).

Member: aconitate hydratase (EC 4.2.1.3). Genes: GA0070607_4467 (A0A1C4WZU5)
  citrate = D-threo-isocitrate [RHEA:10336]
Member: 3-isopropylmalate dehydratase (EC 4.2.1.33). Genes: leuC (GA0070607_1272, A0A1C4UXW4)
  (2R,3S)-3-isopropylmalate = (2S)-2-isopropylmalate [RHEA:32287]
